Galactose degradation II

Organism: Oryza barthii
Source: Plant Reactome R-OBA-1119452; GO: beta-D-galactose catabolic process via UDP-galactose, Leloir pathway (GO:0033499)

Inferred computationally, by protein orthology, from the curated rice pathway; names of forms and residue numbers follow that pathway's proteins.

Parent pathway: Carbohydrate metabolism

Steps, following the curated links (steps without a link are placed after those that make their inputs), forming a cycle whose starting point here is arbitrary:

Step 1: UTP--glucose-1-phosphate uridylyltransferase
Inputs: PPi + UDP-Glc
Outputs: G1P + UTP
Location: cytosol
Enzyme or catalyst: OBART09G18970, UTP:glucose-1-phosphate uridylyltransferase activity (EC 2.7.7.9)
Where:
  UDP-Glc = UDP-alpha-D-glucose(2-)
  G1P = alpha-D-glucose 1-phosphate(2-)
Follows, from another pathway: Phosphoglucomutase (in Starch biosynthesis)
Leads to: step 3, step 2
Leads on, in another pathway, to: Phosphoglucomutase (in Starch biosynthesis); Sucrose-phosphate synthase (in Sucrose biosynthesis); Phosphoglucomutase (plastid stroma) (in Starch biosynthesis)

Step 2: UDP-glucose 4-epimerase
Inputs: UDP-Gal
Outputs: UDP-Glc
Location: cytosol
Enzyme or catalyst: UDP-glucose 4-epimerase, UDP-glucose 4-epimerase activity (EC 5.1.3.2)
Where:
  UDP-Gal = UDP-alpha-D-galactose(2-)
  UDP-glucose 4-epimerase = any of OBART09G17140, OBART09G05370, OBART08G12780
Leads to: step 3, step 1, step 4

Step 3: Sucrose synthase
Inputs: Fru + UDP-Glc
Outputs: Suc + UDP
Location: cytosol
Enzyme or catalyst: sucrose synthase, sucrose synthase activity (EC 2.4.1.13)
Where:
  Fru = D-fructose
  Suc = sucrose
  sucrose synthase = any of OBART07G22240, OBART04G05240, OBART02G38340, OBART03G16780, OBART03G20680, OBART06G06050
Leads to: step 1

Step 4: UDP-glucose 6-dehydrogenase
Inputs: UDP-Glc + H2O + 2 NAD+
Outputs: UDP-GlcA + 2 NADH
Location: cytosol
Enzyme or catalyst: UDP-glucose 6-dehydrogenase, UDP-glucose 6-dehydrogenase activity (EC 1.1.1.22)
Where:
  UDP-GlcA = UDP-alpha-D-glucuronate(3-)
  UDP-glucose 6-dehydrogenase = any of OBART12G10920, OBART03G34800
Leads on, in another pathway, to: UDP-glucuronate decarboxylase (in UDP-D-xylose biosynthesis)

Step 5: Galactokinase
Inputs: ATP + Gal
Outputs: Gal1P + ADP
Location: cytosol
Enzyme or catalyst: OBART03G39850, galactokinase activity (EC 2.7.1.6)
Where:
  Gal = aldehydo-D-galactose
  Gal1P = alpha-D-galactose 1-phosphate

Participating genes (13): OBART02G38340, OBART03G16780, OBART03G20680, OBART03G34800, OBART03G39850, OBART04G05240, OBART06G06050, OBART07G22240, OBART08G12780, OBART09G05370, OBART09G17140, OBART09G18970, OBART12G10920